Organism: Paenibacillus spiritus. Proteins placed by automatic annotation (unreviewed entries).

Sub-pathway: UDP from UMP (UMPK route)
Step 1 of 1: UMP kinase (EC 2.7.4.22). Genes: pyrH (F4V43_05575, A0A5J5GFB0)
  UMP + ATP = UDP + ADP [RHEA:24400]

Sub-pathway: CTP from UDP
Step 2 of 2: CTP synthase (glutamine hydrolyzing) (EC 6.3.4.2). Genes: pyrG (F4V43_10675, A0A5J5G941)
  UTP + L-glutamine + ATP + H2O = CTP + L-glutamate + ADP + phosphate + 2 H(+) [RHEA:26426]
  L-glutamine + H2O = L-glutamate + NH4(+) [RHEA:15889]
  UTP + NH4(+) + ATP = CTP + ADP + phosphate + 2 H(+) [RHEA:16597]

Pathway: CTP biosynthesis via de novo pathway (pyrimidine metabolism) in Paenibacillus spiritus.
